Pathway: Pentose and glucuronate interconversions - Weissella tructae WS08
KEGG pathway wce00040
Organism: Weissella tructae WS08 (Prokaryotes > Bacteria > Bacilli > Weissella)
Derived from the reference map by orthology, which does not show that the pathway is active here.
Only part of this genome's gene assignments is listed here.
Class: Metabolism > Carbohydrate metabolism

## Reactions
D-Glucose 1-phosphate => UDP-glucose. UTP + D-Glucose 1-phosphate <=> Diphosphate + UDP-glucose (R00289, EC 2.7.7.9). Catalysed by UTP--glucose-1-phosphate uridylyltransferase: WS08_0191.
D-Ribulose 5-phosphate <=> D-Xylulose 5-phosphate (R01529, EC 5.1.3.1). Catalysed by ribulose-phosphate 3-epimerase: WS08_0325.
D-Ribitol 5-phosphate <=> D-Ribulose 5-phosphate. D-Ribitol 5-phosphate + NADP+ <=> D-Ribulose 5-phosphate + NADPH + H+ (R01525, EC 1.1.1.405). Catalysed by ribitol-5-phosphate 2-dehydrogenase (NADP+): WS08_0696.
D-Ribitol 5-phosphate <=> CDP-ribitol. CTP + D-Ribitol 5-phosphate <=> Diphosphate + CDP-ribitol (R02921, EC 2.7.7.40). Catalysed by D-ribitol-5-phosphate cytidylyltransferase: WS08_0697.
